Pathway: Pertussis - Rhodoferax sediminis CHu59-6-5
KEGG pathway rhf05133
Organism: Rhodoferax sediminis CHu59-6-5 (Prokaryotes > Bacteria > Betaproteobacteria > Rhodoferax)
Derived from the reference map by orthology, which does not show that the pathway is active here.
Class: Human Diseases > Infectious disease: bacterial

Pertussis, also known as whooping cough, is an acute respiratory infectious disease caused by a bacteria called Bordetella Pertussis. The characteristic symptoms are paroxysmal cough, inspiratory wheezing and post-tussive vomiting. Following the inhalation of respiratory secretions from an infected individual, bacteria enter the upper respiratory tract and adhere to epithelial cells. Several adhesion factors have been implicated: the filamentous hemagglutinin (FHA), fimbriae, and pertactin (Prn). Pertussis toxin (Ptx) and adenylate cyclase toxin (ACT) have been identified so far as major protein toxins of B. pertussis. PTX is a hexameric AB5-type exotoxin. Catalytic A subunit catalyzes the ADP-ribosylation of the Gi subunits of the heterotrimeric G protein, then inhibits multiple downstream pathways. ACT is able to penetrate the cytoplasmic membrane of host cells and becomes activated through the cleavage and the binding of calmodulin (CaM). Activated ACT converts ATP to cyclic AMP and subverts cellular signaling pathways.

## Interactions and regulation (reference wiring, genes placed by orthology)
- Key: -> activation, -| inhibition, => induced expression, =| repressed expression, --- binding, -+- dissociation, ..> indirect effect, -/- lost interaction, ... state change.
- EUB48_02900 [fhaB] is linked to Glycolipid (relation type not given)

## Genes
- EUB48_00730: fimbrial biogenesis outer membrane usher protein [K07347]
- EUB48_13220: transporter [K12340]
- EUB48_02900: filamentous hemagglutinin N-terminal domain-containing protein [K15125]
